MapMan bin: RNA biosynthesis > RNA polymerase II-dependent transcription > transcription initiation > TFIIh basal transcription factor complex > core module > component TFB4
Species: Chenopodium quinoa
Database: MapMan bin assignment (MapMan store resource 546)
Identifier: 15.3.3.5.1.6
Parent bin: RNA biosynthesis > RNA polymerase II-dependent transcription > transcription initiation > TFIIh basal transcription factor complex > core module

Genes assigned to this bin (2):
- aur62027890-ra
- aur62019050-ra
